Organism: Trifolium pratense
Source: MapMan bin assignment (PLAZA 5.0)

Genes assigned to this bin (2):
- TPR.G2016
- TPR.G12164

MapMan bin: External stimuli response > pathogen > pattern-triggered immunity (PTI) network > nematode elicitor response > receptor protein kinase (NILR)
Identifier: 26.9.1.3.1
Parent bin: External stimuli response > pathogen > pattern-triggered immunity (PTI) network > nematode elicitor response
